L-methionine biosynthesis via de novo pathway in Zygosaccharomyces mellis

Class: Amino-acid biosynthesis. Proteins placed by automatic annotation (unreviewed entries).

Sub-pathway: L-homoserine from L-aspartate
Step 2 of 3: aspartate-semialdehyde dehydrogenase (EC 1.2.1.11). Genes: HOM2 (ZYGM_001405, A0A4C2EC16)
  L-aspartate 4-semialdehyde + phosphate + NADP(+) = 4-phospho-L-aspartate + NADPH + H(+) [RHEA:24284]
Step 3 of 3: homoserine dehydrogenase (EC 1.1.1.3). Genes: HOM6 (ZYGM_004909, A0A4C2DZC8)
  L-homoserine + NADP(+) = L-aspartate 4-semialdehyde + NADPH + H(+) [RHEA:15761]

Not placed at a step:
Other members. Genes: MET6 (ZYGM_003908, A0A4C2DYS4)
